# Arginine biosynthesis - Dietzia kunjamensis
KEGG pathway dkn00220
Organism: Dietzia kunjamensis (Prokaryotes > Bacteria > Actinomycetota > Dietzia)
Derived from the reference map by orthology, which does not show that the pathway is active here.
Class: Metabolism > Amino acid metabolism

Ornithine biosynthesis, glutamate => ornithine (module M00028, complete in this genome):
Step 1: L-Glutamate => N-Acetyl-L-glutamate. Acetyl-CoA + L-Glutamate <=> CoA + N-Acetyl-L-glutamate (R00259, EC 2.3.1.1). Catalysed by glutamate N-acetyltransferase / amino-acid N-acetyltransferase: argJ (NHB83_15145); N-acetylglutamate synthase: NHB83_14225.
Step 2: N-Acetyl-L-glutamate => N-Acetyl-L-glutamate 5-phosphate. ATP + N-Acetyl-L-glutamate <=> ADP + N-Acetyl-L-glutamate 5-phosphate (R02649, EC 2.7.2.8). Catalysed by acetylglutamate kinase: argB (NHB83_06825).
Step 3: N-Acetyl-L-glutamate 5-phosphate => N-Acetyl-L-glutamate 5-semialdehyde. N-Acetyl-L-glutamate 5-semialdehyde + Orthophosphate + NADP+ <=> N-Acetyl-L-glutamate 5-phosphate + NADPH + H+ (R03443, EC 1.2.1.38). Catalysed by N-acetyl-gamma-glutamyl-phosphate reductase: argC (NHB83_06815).
Step 4: N-Acetyl-L-glutamate 5-semialdehyde => N-Acetylornithine. N-Acetylornithine + 2-Oxoglutarate <=> N-Acetyl-L-glutamate 5-semialdehyde + L-Glutamate (R02283, EC 2.6.1.11). Catalysed by acetylornithine/N-succinyldiaminopimelate aminotransferase: NHB83_06830.
Step 5: N-Acetylornithine <=> L-Ornithine. N-Acetylornithine + L-Glutamate <=> L-Ornithine + N-Acetyl-L-glutamate (R02282, EC 2.3.1.35). Catalysed by glutamate N-acetyltransferase / amino-acid N-acetyltransferase: argJ.

Arginine biosynthesis, ornithine => arginine (module M00844, complete in this genome):
Step 1: Carbamoyl phosphate + L-Ornithine => L-Citrulline. Carbamoyl phosphate + L-Ornithine <=> Orthophosphate + L-Citrulline (R01398, EC 2.1.3.3). Catalysed by ornithine carbamoyltransferase: argF (NHB83_06835).
Step 2: L-Citrulline + L-Aspartate => N-(L-Arginino)succinate. ATP + L-Citrulline + L-Aspartate <=> AMP + Diphosphate + N-(L-Arginino)succinate (R01954, EC 6.3.4.5). Catalysed by argininosuccinate synthase: NHB83_06845.
Step 3: N-(L-Arginino)succinate => L-Arginine + Fumarate. N-(L-Arginino)succinate <=> Fumarate + L-Arginine (R01086, EC 4.3.2.1). Catalysed by argininosuccinate lyase: argH (NHB83_06850).

Ornithine-ammonia cycle (module M00978, partly present):
Step 1: Ammonia => L-Glutamine. ATP + L-Glutamate + Ammonia <=> ADP + Orthophosphate + L-Glutamine (R00253, EC 6.3.1.2). Catalysed by glutamine synthetase: glnT (NHB83_00225), NHB83_02005, glnA (NHB83_05890), glnA (NHB83_05930).
Step 2: L-Glutamine => Carbamoyl phosphate. 2 ATP + L-Glutamine + HCO3- + H2O <=> 2 ADP + Orthophosphate + L-Glutamate + Carbamoyl phosphate (R00575, EC 6.3.5.5). Catalysed by carbamoyl-phosphate synthase large subunit: carB (NHB83_07950); carbamoyl-phosphate synthase small subunit: carA (NHB83_07955).
Step 3: Carbamoyl phosphate => L-Citrulline. Reaction R01398 (argF), as in step 1 of module M00844.
Step 4: L-Citrulline => N-(L-Arginino)succinate. Reaction R01954 (NHB83_06845), as in step 2 of module M00844.
Step 5: N-(L-Arginino)succinate => L-Arginine. Reaction R01086 (argH), as in step 3 of module M00844.
Step 6: L-Arginine => CO2 + Ammonia. Reaction R13308. No gene is listed for this step.

Further reactions:
L-Glutamate <=> Ammonia. L-Glutamate + NAD+ + H2O <=> 2-Oxoglutarate + Ammonia + NADH + H+ (R00243, EC 1.4.1.3). Catalysed by glutamate dehydrogenase (NAD(P)+): NHB83_02850.
L-Glutamate <=> Ammonia. L-Glutamate + NADP+ + H2O <=> 2-Oxoglutarate + Ammonia + NADPH + H+ (R00248, EC 1.4.1.3, 1.4.1.4). Catalysed by glutamate dehydrogenase (NAD(P)+): NHB83_02850; glutamate dehydrogenase (NADP+): gdhA (NHB83_14660).
L-Glutamine => Ammonia. L-Glutamine + H2O <=> L-Glutamate + Ammonia (R00256, EC 3.5.1.2, 6.3.5.5). Catalysed by glutaminase: NHB83_16365; carbamoyl-phosphate synthase large subunit: carB; carbamoyl-phosphate synthase small subunit: carA; phosphoribosylformylglycinamidine synthase subunit PurQ / glutaminase: purQ (NHB83_03445).
Urea <=> Urea-1-carboxylate. ATP + Urea + HCO3- <=> ADP + Orthophosphate + Urea-1-carboxylate (R00774, EC 6.3.4.6). Catalysed by urea/guanidine carboxylase: NHB83_00660.
Urea-1-carboxylate => CO2. Urea-1-carboxylate + H2O <=> 2 CO2 + 2 Ammonia (R00005, EC 3.5.1.54). Catalysed by allophanate hydrolase: atzF (NHB83_00665).
Urea => Ammonia + HCO3-. Urea + 2 H2O <=> HCO3- + 2 Ammonia (R13420, EC 3.5.1.5). Catalysed by urease subunit alpha: ureC (NHB83_13560); urease subunit gamma: NHB83_13575.
2-Oxoglutarate => L-Glutamate. L-Alanine + 2-Oxoglutarate <=> Pyruvate + L-Glutamate (R00258, EC 2.6.1.2). Catalysed by alanine-synthesizing transaminase: NHB83_14685, NHB83_16395.

Other genes on the map:
glsA (NHB83_02655): glutaminase

Modules complete in this genome:
Ornithine biosynthesis, glutamate => ornithine (M00028)
Arginine biosynthesis, ornithine => arginine (M00844)
